# Biosynthesis of various plant secondary metabolites - Weissella viridescens
KEGG pathway wvr00999
Organism: Weissella viridescens (Prokaryotes > Bacteria > Bacilli > Weissella)
Derived from the reference map by orthology, which does not show that the pathway is active here.
Class: Metabolism > Biosynthesis of other secondary metabolites

Reactions:
L-Methionine => S-Adenosyl-L-methionine. Orthophosphate + Diphosphate + S-Adenosyl-L-methionine <=> ATP + L-Methionine + H2O (R00177, EC 2.5.1.6). Catalysed by S-adenosylmethionine synthetase: IE337_07400.
cis-beta-D-Glucosyl-2-hydroxycinnamate => cis-2-Hydroxycinnamate. cis-beta-D-Glucosyl-2-hydroxycinnamate + H2O <=> cis-2-Hydroxycinnamate + D-Glucose (R04998, EC 3.2.1.21). Catalysed by beta-glucosidase: IE337_04755.
